# CAD protein (Carbamoyl-phosphate synthase [ammonia], mitochondrial, Cps1, UniProt P07756)

Organism: Rattus norvegicus
EC: 6.3.4.16
Copies in the complex: 6

## Reactions catalysed
2 Adenosine triphosphate + L-Glutamine + Carbonic acid + Water => 2 Adenosine diphosphate + Phosphoric acid + L-Glutamic acid + Carbamoyl phosphate
Carbamoyl phosphate + L-Aspartic acid <=> Phosphate + Ureidosuccinic acid
L-Glutamine + 2 Adenosine triphosphate + Water + Hydrogen carbonate => Carbamoyl phosphate + 2 Adenosine diphosphate + Phosphate
Carbamoyl phosphate => Ureidosuccinic acid
Ureidosuccinic acid => L-Dihydroorotic acid

## Reactions it takes part in
[ICAD:CAD protein] => ICAD

## Regulation
[ICAD:CAD protein] activates (+) CAD-Topo II-HMG 1-HMG 2-H1
Caspase-7 activates (+) [ICAD:CAD protein]
Granzyme B activates (+) [ICAD:CAD protein]
Caspase-3 activates (+) [ICAD:CAD protein]

## Function
Involved in the urea cycle of ureotelic animals where the enzyme plays an important role in removing excess ammonia from the cell.